Organism: Floricoccus tropicus. Proteins placed by automatic annotation (unreviewed entries).

Sub-pathway: (R,R)-butane-2,3-diol from pyruvate
Step 2 of 3: acetolactate decarboxylase (EC 4.1.1.5). Genes: BG261_02220 (A0A1E8GME6)
  (2S)-2-acetolactate + H(+) = (R)-acetoin + CO2 [RHEA:21580]

Pathway: (R,R)-butane-2,3-diol biosynthesis (polyol metabolism) in Floricoccus tropicus.
